Organism: Lacticaseibacillus paracasei ATCC 334. Proteins placed by automatic annotation (unreviewed entries).

Sub-pathway: N(1)-(5-phospho-D-ribosyl)glycinamide from 5-phospho-alpha-D-ribose 1-diphosphate
Step 1 of 2: amidophosphoribosyltransferase (EC 2.4.2.14). Genes: purF (LSEI_1750, Q037V0)
  5-phospho-beta-D-ribosylamine + L-glutamate + diphosphate = 5-phospho-alpha-D-ribose 1-diphosphate + L-glutamine + H2O [RHEA:14905]
Step 2 of 2: phosphoribosylamine--glycine ligase (EC 6.3.4.13). Genes: purD (LSEI_1746, Q037V4)
  5-phospho-beta-D-ribosylamine + glycine + ATP = N(1)-(5-phospho-beta-D-ribosyl)glycinamide + ADP + phosphate + H(+) [RHEA:17453]

Sub-pathway: N(2)-formyl-N(1)-(5-phospho-D-ribosyl)glycinamide from N(1)-(5-phospho-D-ribosyl)glycinamide (10-formyl THF route)
Step 1 of 1: phosphoribosylglycinamide formyltransferase 1 (EC 2.1.2.2). Genes: purN (LSEI_1748, Q037V2)
  N(1)-(5-phospho-beta-D-ribosyl)glycinamide + (6R)-10-formyltetrahydrofolate = N(2)-formyl-N(1)-(5-phospho-beta-D-ribosyl)glycinamide + (6S)-5,6,7,8-tetrahydrofolate + H(+) [RHEA:15053]

Sub-pathway: 5-amino-1-(5-phospho-D-ribosyl)imidazole from N(2)-formyl-N(1)-(5-phospho-D-ribosyl)glycinamide
Step 1 of 2: phosphoribosylformylglycinamidine synthase (EC 6.3.5.3). Genes: purS (LSEI_1753, Q037U7)
  N(2)-formyl-N(1)-(5-phospho-beta-D-ribosyl)glycinamide + L-glutamine + ATP + H2O = 2-formamido-N(1)-(5-O-phospho-beta-D-ribosyl)acetamidine + L-glutamate + ADP + phosphate + H(+) [RHEA:17129]
Step 2 of 2: phosphoribosylformylglycinamidine cyclo-ligase (EC 6.3.3.1). Genes: purM (LSEI_1749, Q037V1)
  2-formamido-N(1)-(5-O-phospho-beta-D-ribosyl)acetamidine + ATP = 5-amino-1-(5-phospho-beta-D-ribosyl)imidazole + ADP + phosphate + H(+) [RHEA:23032]

Sub-pathway: 5-amino-1-(5-phospho-D-ribosyl)imidazole-4-carboxylate from 5-amino-1-(5-phospho-D-ribosyl)imidazole (N5-CAIR route)
Step 1 of 2: 5-(carboxyamino)imidazole ribonucleotide synthase (EC 6.3.4.18). Genes: purK (LSEI_1755, Q037U5)
  5-amino-1-(5-phospho-beta-D-ribosyl)imidazole + hydrogencarbonate + ATP = 5-carboxyamino-1-(5-phospho-D-ribosyl)imidazole + ADP + phosphate + 2 H(+) [RHEA:19317]
Step 2 of 2: 5-(carboxyamino)imidazole ribonucleotide mutase (EC 5.4.99.18). Genes: purE (LSEI_1756, Q037U4)
  5-carboxyamino-1-(5-phospho-D-ribosyl)imidazole + H(+) = 5-amino-1-(5-phospho-D-ribosyl)imidazole-4-carboxylate [RHEA:13193]

Sub-pathway: 5-amino-1-(5-phospho-D-ribosyl)imidazole-4-carboxamide from 5-amino-1-(5-phospho-D-ribosyl)imidazole-4-carboxylate
Step 2 of 2: adenylosuccinate lyase (EC 4.3.2.2). Genes: LSEI_1120 (Q03A61)
  (2S)-2-[5-amino-1-(5-phospho-beta-D-ribosyl)imidazole-4-carboxamido]succinate = 5-amino-1-(5-phospho-beta-D-ribosyl)imidazole-4-carboxamide + fumarate [RHEA:23920]
  N(6)-(1,2-dicarboxyethyl)-AMP = fumarate + AMP [RHEA:16853]

Pathway: IMP biosynthesis via de novo pathway (purine metabolism) in Lacticaseibacillus paracasei ATCC 334.
